Protein ubiquitination in Astatotilapia calliptera

Class: Protein modification. Proteins placed by automatic annotation (unreviewed entries).

Member: non-specific serine/threonine protein kinase (EC 2.7.11.1). Genes: DCAF1 (A0A3P8PN47)
  L-seryl-[protein] + ATP = O-phospho-L-seryl-[protein] + ADP + H(+) [RHEA:17989]
  L-threonyl-[protein] + ATP = O-phospho-L-threonyl-[protein] + ADP + H(+) [RHEA:46608]
Member: small monomeric GTPase (EC 3.6.5.2). Genes: RAB40C (A0A3P8QFG4)
  GTP + H2O = GDP + phosphate + H(+) [RHEA:19669]
Member: non-specific serine/threonine protein kinase (EC 2.7.11.1). Genes: DCAF1 (A0A3P8PN82)
  L-threonyl-[protein] + ATP = O-phospho-L-threonyl-[protein] + ADP + H(+) [RHEA:46608]
  L-seryl-[protein] + ATP = O-phospho-L-seryl-[protein] + ADP + H(+) [RHEA:17989]
Other members. Genes: ASB7 (A0A3P8N5J3), ENSACLG00000000145.2 (A0A3P8N5Z8), ENSACLG00000000502.2 (A0A3P8N7E0), ENSACLG00000032732.1 (A0A3P8N7G1), KLHL36 (A0A3P8N803), CUL4B (A0A3P8NB66), ENSACLG00000001459.2 (A0A3P8NBC1), ENSACLG00000001435.2 (A0A3P8NBC5), ENSACLG00000002044.2 (A0A3P8NDX6), ENSACLG00000002368.2 (A0A3P8NFE3), SMURF2 (A0A3P8NGW3), TIPARP (A0A3P8NJD8), MARCHF9 (A0A3P8NJU9), ASB11 (A0A3P8NJZ5), ENSACLG00000003621.2 (A0A3P8NKP1), KLHL20 (A0A3P8NKR9), ENSACLG00000003874.2 (A0A3P8NLP3), CUL7 (A0A3P8NNA8), HUWE1 (A0A3P8NPJ3), CBLB (A0A3P8NQF1), NEDD4L (A0A3P8NR43), PARP2 (A0A3P8NU24), CBL (A0A3P8NU57), ENSACLG00000005407.2 (A0A3P8NU98), WWP2 (A0A3P8NUK6), ENSACLG00000005743.2 (A0A3P8NUN4), ASB9 (A0A3P8NVD6), TRIP12 (A0A3P8NXV5), ASB1 (A0A3P8NYM2), HECW2 (A0A3P8NZL3), SOCS2 (A0A3P8NZS2), ENSACLG00000007040.2 (A0A3P8NZU5), HECW1 (A0A3P8P0B9), ENSACLG00000007270.2 (A0A3P8P101), UBE3A (A0A3P8P1P0), RNF146 (A0A3P8P332), ENSACLG00000007825.2 (A0A3P8P336), ENSACLG00000007831.2 (A0A3P8P341), ENSACLG00000007822.2 (A0A3P8P352), ENSACLG00000007819.2 (A0A3P8P359), PRKN (A0A3P8P3G5), ENSACLG00000007932.2 (A0A3P8P3K8), UBR2 (A0A3P8P3W7), ENSACLG00000008127.2 (A0A3P8P4D1), UBA1 (A0A3P8P6R0), SOCS4 (A0A3P8P850), KLHL3 (A0A3P8P854), RNF20 (A0A3P8P9N7), PRPF19 (A0A3P8P9T6), ENSACLG00000010087.2 (A0A3P8PCV2), ENSACLG00000010197.1 (A0A3P8PD78), ENSACLG00000010555.2 (A0A3P8PEL7), ENSACLG00000010582.2 (A0A3P8PEW7), SPOP (A0A3P8PF52), UBR3 (A0A3P8PF67), SMURF1 (A0A3P8PG03), RING1 (A0A3P8PGK7), CUL2 (A0A3P8PKU0), CBLL1 (A0A3P8PMV4), RNF40 (A0A3P8PNG2), UBA7 (A0A3P8PP77), WWP1 (A0A3P8PPU2), DTX1 (A0A3P8PQX7), ENSACLG00000013222.2 (A0A3P8PR39), ENSACLG00000029861.1 (A0A3P8PR63), ENSACLG00000013515.2 (A0A3P8PS76), UBA6 (A0A3P8PT14), UHRF2 (A0A3P8PT88), MKRN1 (A0A3P8PTP3), FBXO45 (A0A3P8PV37), ENSACLG00000014241.2 (A0A3P8PVE8), ASB6 (A0A3P8PVX7), SKP1 (A0A3P8PW78), CISH (A0A3P8PWF4), ENSACLG00000014682.2 (A0A3P8PX15), SIAH1 (A0A3P8PY57), KLHL15 (A0A3P8PY71), SOCS7 (A0A3P8PYJ4), ENSACLG00000015031.2 (A0A3P8PZ33), ENSACLG00000015343.2 (A0A3P8PZZ1), MIB1 (A0A3P8Q1G7), MIB2 (A0A3P8Q1N8), NEURL2 (A0A3P8Q2M1), FBXO25 (A0A3P8Q2Q9), ENSACLG00000016071.2 (A0A3P8Q355), TTC3 (A0A3P8Q365), RNF185 (A0A3P8Q3Z7), KLHL22 (A0A3P8Q5B5), HECTD1 (A0A3P8Q5C9), DCAF11 (A0A3P8Q5L2), CUL5 (A0A3P8Q5N9), ENSACLG00000017230.2 (A0A3P8Q7A3), ANAPC4 (A0A3P8Q7A4), ANAPC5 (A0A3P8Q7J0), ENSACLG00000017292.2 (A0A3P8Q7L9), FBXL5 (A0A3P8Q8T3), SH3RF1 (A0A3P8Q997), ENSACLG00000017626.2 (A0A3P8Q9R5), ASB10 (A0A3P8QA92), KLHL21 (A0A3P8QC00), ENSACLG00000018342.2 (A0A3P8QDD2), ANAPC2 (A0A3P8QEL5), FBXO32 (A0A3P8QGG8), ASB3 (A0A3P8QI32), SH3RF3 (A0A3P8QJ12), CHFR (A0A3P8QJB9), UBE4A (A0A3P8QJR2), RBCK1 (A0A3P8QLM4), RNF170 (A0A3P8QM44), ENSACLG00000020726.2 (A0A3P8QM84), ENSACLG00000021007.2 (A0A3P8QMY4), ENSACLG00000021157.2 (A0A3P8QQ09), UBAC1 (A0A3P8QRP2), SYVN1 (A0A3P8QSG2), UBR1 (A0A3P8QTC9), RNF2 (A0A3P8QTN0), WSB1 (A0A3P8QTU1), ENSACLG00000022609.2 (A0A3P8QUT9), ENSACLG00000022155.2 (A0A3P8QUU6), ENSACLG00000022380.2 (A0A3P8QV87), ENSACLG00000022403.2 (A0A3P8QVE5), LTN1 (A0A3P8QW15), ENSACLG00000022999.2 (A0A3P8QY08), RAD18 (A0A3P8QYF0), ZNRF3 (A0A3P8QYS6), WSB2 (A0A3P8QZC3), RNF41 (A0A3P8R0C4), DTX2 (A0A3P8R0D5), CUL4A (A0A3P8R0G9), ENSACLG00000024262.2 (A0A3P8R217), HERC2 (A0A3P8R2H6), RNF8 (A0A3P8R2I7), ASB4 (A0A3P8R464), ENSACLG00000024634.2 (A0A3P8R5L5), UHRF1 (A0A3P8R7N5), DCAF13 (A0A3P8R7Z3), UBE4B (A0A3P8R8D8), FBXO5 (A0A3P8R8F6), ENSACLG00000025342.2 (A0A3P8R8L2), ASB16 (A0A3P8RA66), RNF114 (A0A3P8RAM8), KLHL17 (A0A3P8RAW7), SPSB1 (A0A3P8RC25), MYCBP2 (A0A3P8RD93), SOCS3 (A0A3P8REB7), ENSACLG00000026530.2 (A0A3P8REE9), CUL3 (A0A3P8RFF2), FBXO31 (A0A3P8RHT8), CBLC (A0A3P8RJ43)
